Terpenoid backbone biosynthesis in Coprococcus comes ATCC 27758
Subsystem of AGORA2 Coprococcus comes ATCC 27758, a genome-scale metabolic model of Coprococcus comes ATCC 27758, version 2.01. It holds 10 reactions and 8 genes.

reaction | equation | compartment | EC | gene rule | PMID
1-deoxy-D-xylulose 5-phosphate synthase | Glyceraldehyde 3-phosphate + H+ + Pyruvate -> CO2 + 1-deoxy-D-xylulose 5-phosphate | cytosol | 4.1.3.37 | 470146.3.357.peg | -
1-deoxy-D-xylulose reductoisomerase, reversible | 1-deoxy-D-xylulose 5-phosphate + H+ + NADPH <-> 2-C-methyl-D-erythritol 4-phosphate + NADP+ | cytosol | 1.1.1.267 | 470146.3.peg.1752 | -
2-C-methyl-D-erythritol 4-phosphate cytidylyltransferase | 2-C-methyl-D-erythritol 4-phosphate + CTP + H+ -> 4-(cytidine 5-diphospho)-2-C-methyl-D-erythritol + Diphosphate | cytosol | 2.7.7.60 | 470146.3.peg.2357 | -
4-(cytidine 5-diphospho)-2-C-methyl-D-erythritol kinase | 4-(cytidine 5-diphospho)-2-C-methyl-D-erythritol + ATP -> 2-phospho-4-(cytidine 5-diphospho)-2-C-methyl-D-erythritol + ADP + H+ | cytosol | 2.7.1.148 | 470146.3.peg.235 | -
2-C-methyl-D-erythritol 2,4-cyclodiphosphate synthase | 2-phospho-4-(cytidine 5-diphospho)-2-C-methyl-D-erythritol -> 2-C-methyl-D-erythritol 2,4-cyclodiphosphate + CMP | cytosol | 4.6.1.12 | 470146.3.peg.2836 | -
2C-methyl-D-erythritol 2,4 cyclodiphosphate dehydratase | 2-C-methyl-D-erythritol 2,4-cyclodiphosphate + NADH -> 1-hydroxy-2-methyl-2-(E)-butenyl 4-diphosphate + H2O + NAD+ | cytosol | 1.17.7.1 | 470146.3.peg.472 | -
1-hydroxy-2-methyl-2-(E)-butenyl 4-diphosphate reductase (dmpp) | 1-hydroxy-2-methyl-2-(E)-butenyl 4-diphosphate + H+ + NADH -> Dimethylallyl diphosphate + H2O + NAD+ | cytosol | 1.17.1.2 | 470146.3.peg.3009 and 470146.3.peg.3010 | -
4-hydroxy-3-methylbut-2-enyl diphosphate reductase (NADP), reversible | 1-hydroxy-2-methyl-2-(E)-butenyl 4-diphosphate + H+ + NADPH <-> Dimethylallyl diphosphate + H2O + NADP+ | cytosol | 1.17.1.2 | 470146.3.peg.3009 and 470146.3.peg.3010 | -
1-hydroxy-2-methyl-2-(E)-butenyl 4-diphosphate reductase (ipdp) | 1-hydroxy-2-methyl-2-(E)-butenyl 4-diphosphate + H+ + NADH -> H2O + Isopentenyl diphosphate + NAD+ | cytosol | 1.17.1.2 | 470146.3.peg.3009 and 470146.3.peg.3010 | -
isopentenyl-diphosphateNAD(P)+ oxidoreductase | 1-hydroxy-2-methyl-2-(E)-butenyl 4-diphosphate + H+ + NADPH -> H2O + Isopentenyl diphosphate + NADP+ | cytosol | 1.17.1.2 | 470146.3.peg.3009 and 470146.3.peg.3010 | -

Genes: 470146.3.peg.235, 470146.3.peg.3009, 470146.3.peg.3010, 470146.3.peg.1752, 470146.3.357.peg, 470146.3.peg.472, 470146.3.peg.2836, 470146.3.peg.2357